Organism: Chlamydomonas reinhardtii
Source: MapMan bin assignment (MapMan 3, JGI v5.5)

Genes assigned to this bin (1):
- Cre-1.g2717059

MapMan bin: protein > synthesis > ribosomal protein > prokaryotic > chloroplast > 50S subunit > L5
Identifier: 29.2.1.1.1.2.5
Parent bin: protein > synthesis > ribosomal protein > prokaryotic > chloroplast > 50S subunit
